A KEGG organism pathway
Organism: Aphis gossypii (cotton aphid) (Eukaryotes > Animals > Insects > other Insecta)
Projected from a reference pathway through KEGG orthologs, so not all of it need apply to this organism.

Reactions:
- Phenylpyruvate <=> L-Phenylalanine. L-Phenylalanine + 2-Oxoglutarate <=> Phenylpyruvate + L-Glutamate (R00694, EC 2.6.1.1). Catalysed by aspartate aminotransferase, cytoplasmic: Got1 (114127965), 114130486, 114130497; aspartate aminotransferase, mitochondrial: Got2 (114127060).
- Phenylpyruvate <=> 2-Hydroxy-3-phenylpropenoate (R01378, EC 5.3.2.1). Catalysed by phenylpyruvate tautomerase: 114122934, 114131014, 114131726, 114132070, 114132306, 114132313.
- L-Phenylalanine => Phenethylamine. L-Phenylalanine <=> Phenethylamine + CO2 (R00699, EC 4.1.1.28). Catalysed by aromatic-L-amino-acid/L-tryptophan decarboxylase: 114119006, 114129730.
- L-Phenylalanine => L-Tyrosine. Tetrahydrobiopterin + L-Phenylalanine + Oxygen <=> Dihydrobiopterin + L-Tyrosine + H2O (R01795, EC 1.14.16.1). Catalysed by phenylalanine-4-hydroxylase: 114127118.

The pathway described above: Phenylalanine metabolism - Aphis gossypii (cotton aphid)
KEGG pathway ags00360
Class: Metabolism > Amino acid metabolism
